Organism: Marinobacterium lutimaris. Proteins placed by automatic annotation (unreviewed entries).

Member: ethanolamine ammonia-lyase (EC 4.3.1.7). Genes: eutB (SAMN05444390_101550, A0A1H5UXN8), eutC (SAMN05444390_101549, A0A1H5UXS2)
  ethanolamine = acetaldehyde + NH4(+) [RHEA:15313]

Pathway: ethanolamine degradation (amine and polyamine degradation) in Marinobacterium lutimaris.
